Bacillus licheniformis 15-WTA
=============================

Carbohydrate-active enzymes of this genome, by CAZy family (locus or protein name [GenBank protein]).
Taxonomy ID: 1402
Lineage: cellular organisms; Bacteria; Bacillati; Bacillota; Bacilli; Caryophanales; Bacillaceae; Bacillus; Bacillus subtilis group
Glycoside Hydrolases (GH) in 61 proteins; GlycosylTransferases (GT) in 43 proteins; Polysaccharide Lyases (PL) in 8 proteins; Carbohydrate Esterases (CE) in 14 proteins; Carbohydrate-Binding Modules (CBM) in 28 proteins

GH1
  ACTOTC_12945 [XZD25683.1]
  ACTOTC_02000 [XZD27645.1]
  ACTOTC_20875 [XZD27123.1]
  ACTOTC_21100 [XZD27167.1]
  ACTOTC_21020 [XZD27151.1]
  ACTOTC_03810 [XZD29298.1]
GH3
  ACTOTC_01010 [XZD27471.1]
GH3+CBM92+CBM6
  ACTOTC_17785 [XZD26546.1]
GH4
  ACTOTC_01740 [XZD27597.1]
  ACTOTC_04340 (GlvA) [XZD28059.1]
  ACTOTC_05790 (MelA) [XZD28308.1]
  ACTOTC_20475 (LicH) [XZD27047.1]
GH5
  ACTOTC_09550 [XZD29003.1]
  ACTOTC_09545 [XZD29002.1]
GH5+CBM3
  ACTOTC_10570 [XZD29374.1]
GH9+CBM3
  ACTOTC_09535 [XZD29000.1]
GH12
  ACTOTC_16645 [XZD26340.1]
GH13
  ACTOTC_03345 (AmyS) [XZD27875.1]
  ACTOTC_04055 (TreC) [XZD28006.1]
  ACTOTC_16630 [XZD26337.1]
  ACTOTC_03385 [XZD27883.1]
GH18
  ACTOTC_01760 [XZD27601.1]
GH18+CBM5
  ACTOTC_01755 [XZD27600.1]
GH23
  ACTOTC_06340 [XZD28410.1]
  ACTOTC_11155 [XZD25351.1]
GH25+CBM50+CBM50
  ACTOTC_07540 [XZD28632.1]
GH26
  ACTOTC_03730 [XZD27947.1]
GH28
  ACTOTC_17630 [XZD26517.1]
GH31
  ACTOTC_10720 [XZD29218.1]
  ACTOTC_17780 (YicI) [XZD26545.1]
GH32
  ACTOTC_18615 [XZD26703.1]
  ACTOTC_20120 [XZD26983.1]
  ACTOTC_20925 [XZD27133.1]
GH32+CBM66
  ACTOTC_14265 [XZD25919.1]
GH42
  ACTOTC_02300 [XZD27701.1]
  ACTOTC_06995 [XZD28528.1]
  ACTOTC_21420 [XZD27228.1]
GH43
  ACTOTC_15295 [XZD26108.1]
  ACTOTC_21130 [XZD27173.1]
  ACTOTC_06560 [XZD28451.1]
GH43+CBM91
  ACTOTC_04385 [XZD28067.1]
  ACTOTC_04380 [XZD28066.1]
GH48
  ACTOTC_09540 [XZD29001.1]
GH51
  ACTOTC_15255 (ArfA) [XZD26102.1]
GH53
  ACTOTC_21415 [XZD27227.1]
GH65
  ACTOTC_03380 [XZD27882.1]
GH68
  ACTOTC_18610 [XZD26702.1]
GH73
  ACTOTC_19160 [XZD26803.1]
  ACTOTC_18070 [XZD26598.1]
GH105
  ACTOTC_06940 [XZD28518.1]
  ACTOTC_15955 [XZD26231.1]
GH126
  ACTOTC_21190 [XZD29473.1]
GH171
  ACTOTC_01005 [XZD27470.1]
GHnc
  ACTOTC_07945 [XZD28705.1]
  ACTOTC_06785 [XZD28490.1]
  ACTOTC_18080 [XZD26600.1]
GT1
  ACTOTC_09875 (YjiC) [XZD29061.1]
  ACTOTC_02695 [XZD29287.1]
  ACTOTC_04260 [XZD28044.1]
GT2
  ACTOTC_20805 [XZD27110.1]
  ACTOTC_20975 [XZD27143.1]
  ACTOTC_18515 [XZD26683.1]
  ACTOTC_10925 [XZD29257.1]
  ACTOTC_19055 (TuaG) [XZD26785.1]
  ACTOTC_04475 [XZD28082.1]
  ACTOTC_18530 [XZD26686.1]
  ACTOTC_18505 [XZD26681.1]
  ACTOTC_04105 [XZD28016.1]
  ACTOTC_20105 [XZD26980.1]
GT4
  ACTOTC_18535 [XZD26687.1]
  ACTOTC_13490 [XZD25783.1]
  ACTOTC_12085 (BshA) [XZD25526.1]
  ACTOTC_11175 [XZD25355.1]
  ACTOTC_19080 (TuaC) [XZD26789.1]
  ACTOTC_16100 [XZD26257.1]
  ACTOTC_18525 [XZD26685.1]
  ACTOTC_19050 (TuaH) [XZD26784.1]
GT4+GT2
  ACTOTC_04100 [XZD28015.1]
GT4+GT4
  ACTOTC_19135 [XZD26799.1]
GT5
  ACTOTC_16275 (GlgA) [XZD26291.1]
GT8
  ACTOTC_20355 [XZD27025.1]
GT26
  ACTOTC_19150 [XZD29453.1]
GT28
  ACTOTC_08835 (MurG) [XZD28869.1]
  ACTOTC_11815 [XZD25476.1]
  ACTOTC_16565 [XZD26324.1]
GT35
  ACTOTC_16270 [XZD26290.1]
GT51
  ACTOTC_05505 [XZD28257.1]
  ACTOTC_16765 [XZD29435.1]
  ACTOTC_19935 [XZD26949.1]
  ACTOTC_12015 [XZD25512.1]
GT119
  ACTOTC_03310 (RodA) [XZD27869.1]
  ACTOTC_08650 [XZD28834.1]
  ACTOTC_08830 (SpovE) [XZD28868.1]
  ACTOTC_03315 (FtsW) [XZD27870.1]
  ACTOTC_20170 [XZD26992.1]
  ACTOTC_20165 [XZD26991.1]
GT122
  ACTOTC_18520 [XZD26684.1]
GTnc
  ACTOTC_04095 [XZD28014.1]
PL1
  ACTOTC_20685 [XZD27087.1]
  ACTOTC_07105 [XZD28548.1]
PL3
  ACTOTC_18775 [XZD26733.1]
PL9
  ACTOTC_10605 [XZD29196.1]
PL11
  ACTOTC_06965 [XZD29334.1]
  ACTOTC_06980 [XZD28525.1]
PL26
  ACTOTC_07000 [XZD28529.1]
CE4
  ACTOTC_03340 [XZD27874.1]
  ACTOTC_04205 (PdaA) [XZD29302.1]
  ACTOTC_12425 [XZD25587.1]
  ACTOTC_00950 (PdaB) [XZD27465.1]
  ACTOTC_09610 [XZD29362.1]
  ACTOTC_05240 [XZD28206.1]
CE7
  ACTOTC_01960 [XZD27637.1]
CE8
  ACTOTC_17565 [XZD26506.1]
CE9
  ACTOTC_21770 (NagA) [XZD27288.1]
CE12
  ACTOTC_06990 [XZD28527.1]
  ACTOTC_06950 [XZD28520.1]
  ACTOTC_06975 [XZD28524.1]
  ACTOTC_20540 [XZD27059.1]
CE14
  ACTOTC_12090 (Bshb1) [XZD29383.1]
CBM13+PL1
  ACTOTC_15410 (fragment) [XZD29422.1]
CBM34+GH13
  ACTOTC_03355 [XZD27877.1]
CBM48+GH13
  ACTOTC_16290 (GlgB) [XZD26294.1]
CBM50
  ACTOTC_14700 (SafA) [XZD26002.1]
  ACTOTC_12370 [XZD29388.1]
  ACTOTC_07990 [XZD28714.1]
  ACTOTC_06790 [XZD28491.1]
  ACTOTC_14850 [XZD26029.1]
  ACTOTC_08235 [XZD28754.1]
CBM50+CBM50
  ACTOTC_11200 [XZD25360.1]
  ACTOTC_06625 [XZD28461.1]
  ACTOTC_12405 [XZD25584.1]
  ACTOTC_05085 [XZD28176.1]
CBM50+CBM50+CBM50+CBM50
  ACTOTC_11475 [XZD25411.1]
CBM50+CBM50+GH18
  ACTOTC_00130 [XZD27335.1]
  ACTOTC_09895 [XZD29065.1]
CBM63
  ACTOTC_11510 [XZD25418.1]
CBM68+CBM48+GH13
  ACTOTC_15840 (PulA) [XZD26210.1]